Organism: Lactuca sativa
Source: MapMan bin assignment (PLAZA 5.0)

Protein factor (2):
Lsat_1_v5_gn_3_65860, Lsat_1_v5_gn_6_55440

Protein factor (1):
Lsat_1_v5_gn_4_41600

Protein factor (2):
Lsat_1_v5_gn_1_10560, Lsat_1_v5_gn_8_158161

Protein factor (4):
Lsat_1_v5_gn_2_112741, Lsat_1_v5_gn_8_59100, Lsat_1_v5_gn_1_15581, Lsat_1_v5_gn_5_97280

MapMan bin: RNA processing > pre-mRNA splicing > U2-type-intron-specific major spliceosome > U4/U6 small nuclear ribonucleoprotein particle (snRNP)
Identifier: 16.2.1.3
Parent bin: RNA processing > pre-mRNA splicing > U2-type-intron-specific major spliceosome
Child terms with annotated genes: RNA processing > pre-mRNA splicing > U2-type-intron-specific major spliceosome > U4/U6 small nuclear ribonucleoprotein particle (snRNP) > protein factor (PRPF3) (2); RNA processing > pre-mRNA splicing > U2-type-intron-specific major spliceosome > U4/U6 small nuclear ribonucleoprotein particle (snRNP) > protein factor (PRPF4) (1); RNA processing > pre-mRNA splicing > U2-type-intron-specific major spliceosome > U4/U6 small nuclear ribonucleoprotein particle (snRNP) > protein factor (PRPF31) (2); RNA processing > pre-mRNA splicing > U2-type-intron-specific major spliceosome > U4/U6 small nuclear ribonucleoprotein particle (snRNP) > protein factor (NHP2L1/SNU13) (4)
